EMBL GEMs Ignavigranum ruoffiae DSM 15695: Sterol Biosynthesis
Organism: Ignavigranum ruoffiae DSM 15695
6 reactions and 3 genes.
The model file names no subsystems; reactions are grouped by the subsystem or pathway that their identifiers have in BiGG, VMH, KEGG or MetaCyc, so a group may be only a fragment of its pathway.

- ATP + R Mevalonate → ADP + H+ + R 5 Phosphomevalonate in the cytosol. Mevalonate kinase  atp (EC 2.7.1.36), encoded by WP_092572548.1.
- ATP + R 5 Phosphomevalonate → ADP + R 5 Diphosphomevalonate in the cytosol. Phosphomevalonate kinase (EC 2.7.4.2), encoded by WP_092572549.1.
- ATP + R 5 Diphosphomevalonate → ADP + CO2 + Isopentenyl diphosphate + Phosphate in the cytosol. Diphosphomevalonate decarboxylase (EC 4.1.1.33), encoded by WP_092572572.1.
- CTP + R Mevalonate → CDP + H+ + R 5 Phosphomevalonate in the cytosol. Mevalonate kinase  ctp (EC 2.7.1.36), encoded by WP_092572548.1.
- GTP + R Mevalonate → GDP + H+ + R 5 Phosphomevalonate in the cytosol. Mevalonate kinase  gtp (EC 2.7.1.36), encoded by WP_092572548.1.
- UTP + R Mevalonate → H+ + UDP + R 5 Phosphomevalonate in the cytosol. Mevalonate kinase  utp (EC 2.7.1.36), encoded by WP_092572548.1.

Genes: WP_092572572.1, WP_092572548.1, WP_092572549.1